A KEGG organism pathway
Organism: Serratia rubidaea (Prokaryotes > Bacteria > Enterobacteria > Serratia)
Derived from the reference map by orthology, which does not show that the pathway is active here.

Reactions:
- Chorismate <=> Isochorismate (R01717, EC 5.4.4.2). Catalysed by isochorismate synthase: AXX16_1864; menaquinone-specific isochorismate synthase: AXX16_1997.
- Isochorismate => (2S,3S)-2,3-Dihydro-2,3-dihydroxybenzoate. Isochorismate + H2O <=> (2S,3S)-2,3-Dihydro-2,3-dihydroxybenzoate + Pyruvate (R03037, EC 3.3.2.1). Catalysed by bifunctional isochorismate lyase / aryl carrier protein: AXX16_1866.
- (2S,3S)-2,3-Dihydro-2,3-dihydroxybenzoate => 2,3-Dihydroxybenzoate. (2S,3S)-2,3-Dihydro-2,3-dihydroxybenzoate + NAD+ <=> 2,3-Dihydroxybenzoate + NADH + H+ (R01505, EC 1.3.1.28). Catalysed by 2,3-dihydro-2,3-dihydroxybenzoate dehydrogenase: AXX16_1867.
- 2,3-Dihydroxybenzoate => Enterochelin. 6 ATP + 3 2,3-Dihydroxybenzoate + 3 L-Serine <=> Enterochelin + 6 AMP + 6 Diphosphate (R07644, EC 6.3.2.14). Catalysed by bifunctional isochorismate lyase / aryl carrier protein: AXX16_1866; enterobactin synthetase component D / holo-[acyl-carrier protein] synthase: AXX16_2152; 2,3-dihydroxybenzoate---[aryl-carrier protein] ligase: AXX16_1865; L-serine---[L-seryl-carrier protein] ligase: AXX16_1858.

Other genes on the map:
- /: holo-[acyl-carrier protein] synthase [EC:6.3.2.14 2.7.8.7]

Name of this pathway: Biosynthesis of siderophore group nonribosomal peptides - Serratia rubidaea
KEGG pathway srz01053
Class: Metabolism > Metabolism of terpenoids and polyketides
